L-lysine biosynthesis via DAP pathway in Mesorhizobium amorphae CCNWGS0123

Class: Amino-acid biosynthesis. Proteins placed by automatic annotation (unreviewed entries).

Sub-pathway: (S)-tetrahydrodipicolinate from L-aspartate
Step 1 of 4: aspartate kinase (EC 2.7.2.4). Genes: MEA186_29672 (G6YIV9)
  L-aspartate + ATP = 4-phospho-L-aspartate + ADP [RHEA:23776]
Step 2 of 4: aspartate-semialdehyde dehydrogenase (EC 1.2.1.11). Genes: asd (MEA186_15947, G6YB65)
  L-aspartate 4-semialdehyde + phosphate + NADP(+) = 4-phospho-L-aspartate + NADPH + H(+) [RHEA:24284]
Step 3 of 4: 4-hydroxy-tetrahydrodipicolinate synthase (EC 4.3.3.7). Genes: dapA (MEA186_13492, G6Y9S6), dapA (MEA186_30132, G6YJ51)
  L-aspartate 4-semialdehyde + pyruvate = (2S,4S)-4-hydroxy-2,3,4,5-tetrahydrodipicolinate + H2O + H(+) [RHEA:34171]
Step 4 of 4: 4-hydroxy-tetrahydrodipicolinate reductase (EC 1.17.1.8). Genes: dapB (MEA186_10215, G6Y7X7), dapB (MEA186_27930, G6YHW6)
  (S)-2,3,4,5-tetrahydrodipicolinate + NADP(+) + H2O = (2S,4S)-4-hydroxy-2,3,4,5-tetrahydrodipicolinate + NADPH + H(+) [RHEA:35331]
  (S)-2,3,4,5-tetrahydrodipicolinate + NAD(+) + H2O = (2S,4S)-4-hydroxy-2,3,4,5-tetrahydrodipicolinate + NADH + H(+) [RHEA:35323]

Sub-pathway: LL-2,6-diaminopimelate from (S)-tetrahydrodipicolinate (succinylase route)
Step 1 of 3: 2,3,4,5-tetrahydropyridine-2,6-dicarboxylate N-succinyltransferase (EC 2.3.1.117). Genes: dapD (MEA186_05946, G6Y5I0)
  (S)-2,3,4,5-tetrahydrodipicolinate + succinyl-CoA + H2O = (S)-2-succinylamino-6-oxoheptanedioate + CoA [RHEA:17325]
Step 3 of 3: succinyl-diaminopimelate desuccinylase (EC 3.5.1.18). Genes: dapE (MEA186_05921, G6Y5H5)
  N-succinyl-(2S,6S)-2,6-diaminopimelate + H2O = (2S,6S)-2,6-diaminopimelate + succinate [RHEA:22608]

Sub-pathway: DL-2,6-diaminopimelate from LL-2,6-diaminopimelate
Step 1 of 1: diaminopimelate epimerase (EC 5.1.1.7). Genes: dapF (MEA186_15712, G6YB18)
  (2S,6S)-2,6-diaminopimelate = meso-2,6-diaminopimelate [RHEA:15393]

Sub-pathway: L-lysine from DL-2,6-diaminopimelate
Step 1 of 1: diaminopimelate decarboxylase (EC 4.1.1.20). Genes: lysA (MEA186_02292, G6Y3G2)
  meso-2,6-diaminopimelate + H(+) = L-lysine + CO2 [RHEA:15101]
